Phospholipid metabolism in Cetobacterium ceti

Class: Lipid metabolism. Proteins placed by automatic annotation (unreviewed entries).

Member: acyl phosphate:glycerol-3-phosphate acyltransferase (EC 2.3.1.275). Genes: plsY (SAMN02745174_00208, A0A1T4JZL4)
  an acyl phosphate + sn-glycerol 3-phosphate = a 1-acyl-sn-glycero-3-phosphate + phosphate [RHEA:34075]
Member: phosphate acyltransferase (EC 2.3.1.274). Genes: plsX (SAMN02745174_00698, A0A1T4L079)
  a fatty acyl-[ACP] + phosphate = an acyl phosphate + holo-[ACP] [RHEA:42292]
